# Carbohydrate metabolism > starch metabolism > biosynthesis > ISA1-ISA2 isoamylase-type starch debranching complex > component ISA1

Organism: Aquilegia oxysepala
Source: MapMan bin assignment (PLAZA 5.0)

Genes assigned to this bin (1):
- Aqoxy7G02694

Identifier: 3.2.2.6.1
Parent bin: Carbohydrate metabolism > starch metabolism > biosynthesis > ISA1-ISA2 isoamylase-type starch debranching complex
